Organism: Streptococcus chosunensis. Proteins placed by automatic annotation (unreviewed entries).

Sub-pathway: L-cysteine from L-serine
Step 1 of 2: serine O-acetyltransferase (EC 2.3.1.30). Genes: cysE (D7D54_04850, A0A3B0BLD8)
  L-serine + acetyl-CoA = O-acetyl-L-serine + CoA [RHEA:24560]
Step 2 of 2: cysteine synthase (EC 2.5.1.47). Genes: cysK (D7D54_06090, A0A3B0BGX2)
  O-acetyl-L-serine + hydrogen sulfide = L-cysteine + acetate [RHEA:14829]

Pathway: L-cysteine biosynthesis (amino-acid biosynthesis) in Streptococcus chosunensis.
